Lysosome - Subtercola sp. PAMC28395
KEGG pathway subt04142
Organism: Subtercola sp. PAMC28395 (Prokaryotes > Bacteria > Actinomycetota > Subtercola)
Genes are placed on KEGG's reference pathway by orthology. The organism may not use every step.
Class: Cellular Processes > Transport and catabolism

Genes
* KPL76_00245: formylglycine-generating enzyme family protein [K13444; EC 1.8.3.7]
* KPL76_02020: DUF1211 domain-containing protein [K24915]
* KPL76_05500: DUF1211 domain-containing protein [K24915]
* KPL76_07620: DUF1211 domain-containing protein [K24915]
